L-glutamine biosynthesis III

Organism: Citrus sinensis
Source: SweetorangeCyc enzyme list, placed on PMN pathways by enzyme name (computationally predicted pathway/genome database)

Identifier: PWY-6549
Synonyms: L-glutamine biosynthesis (nitrogen remobilization from senescing leaves); glutamine biosynthesis (nitrogen remobilization from senescing leaves)
Pathway class: L-glutamine Biosynthesis
Linked pathways: pyruvate -> alanine degradation III
Evidence in the reference record: experimental
References: PMID 20202167

Summary (from the reference record of this pathway):
General Background In plants, the protein levels in seeds influence seed survival in natural settings and help determine the seeds' nutritional value and processing properties when they are grown for human and animal consumption. A large fraction of this protein content may be derived from the remobilization of nitrogen from proteins in senescing leaves [PMID 11244107, 16690166, 17244043]. This nitrogen can be transported in the form of amino acids, prinicipally glutamine, through the phloem. Improving the efficiency of this process could lead to the production of seed-based crops with higher protein levels [PMID 20202167]. One of the enzymes in this pathway, pyruvate, orthodiphosphate dikinase (PPDK), plays a prominent role in photosynthesis in C4 plants such as Zea mays (maize), yet it is also expressed in C3 plants, such as Arabidopsis thaliana col. This pathway may help to explain the physiological function of PPDK in C3 plants [PMID 20202167]. Interestingly, in all plant species studied to date, both a cytosolic and a chloroplastic isoform of the PPDK enzyme are generated from alternative promoters upstream of the same chromosomal locus. Over-expression of the cytosolic form of this enzyme in Arabidopsis during senescence can lead to an increase in seed weight and seed nitrogen content indicating that this form of the enzyme may be important for nitrogen remobilization [PMID 20202167]. About This Pathway Portions of this pathway likely occurs in several subcellular compartments, notably, the cytosol, mitochondria, and chloroplast. The pyruvate that initally feeds into this pathway may be derived from the deamination of some amino acids, such as threonine, glycine, serine, alanine, and cysteine. Starting with pyruvate, after the sequential activities of cytosolic PPDK and PEP carboxylase, the oxaloacetate (OAA) produced can flow into the TCA cycle in the mitochondria where it can be converted to citrate. The citrate may be metabolized in the mitochondria or the cytosol by aconitase. The subsequent transformation of isocitrate into 2-oxoglutarate can be catalyzed by NAD+-dependent isocitrate dehydrogenase in the mitochondria [PMID 16527867] or by NADP+-dependent isocitrate dehydrogenase in the cytosol [PMID 20199623, 20202167]. In the chloroplast, this 2-oxoglutarate carbon skeleton can then be transformed into a nitrogen-transporting amino acid by the activities of glutamate synthase and glutamine synthase. The resulting L-glutamine can then be exported to seeds through the phloem [PMID 20202167].

Reactions in order:
1. pyruvate + phosphate + ATP <=> H+ + phosphoenolpyruvate + AMP + diphosphate (EC 2.7.9.1; PYRUVATEORTHOPHOSPHATE-DIKINASE-RXN)
   enzyme: pyruvate phosphate dikinase, encoded by ORANGE1.1G039683M.G
2. phosphoenolpyruvate + hydrogen carbonate => phosphate + oxaloacetate (EC 4.1.1.31; PEPCARBOX-RXN)
   enzyme: phosphoenolpyruvate carboxylase, encoded by ORANGE1.1G002089M.G, ORANGE1.1G002112M.G, ORANGE1.1G001537M.G
3. acetyl-CoA + H2O + oxaloacetate => citrate + coenzyme A + H+ (EC 2.3.3.3, 2.3.3.16, 2.3.3.1; CITSYN-RXN)
   enzyme: citrate synthase, encoded by ORANGE1.1G012107M.G, ORANGE1.1G010304M.G
4. citrate <=> cis-aconitate + H2O (EC 4.2.1.3; ACONITATEDEHYDR-RXN)
   enzyme: aconitase, encoded by ORANGE1.1G001863M.G, ORANGE1.1G001917M.G, ORANGE1.1G002610M.G
5. cis-aconitate + H2O <=> D-threo-isocitrate (EC 4.2.1.3; ACONITATEHYDR-RXN)
   enzyme: aconitase, encoded by ORANGE1.1G001863M.G, ORANGE1.1G001917M.G, ORANGE1.1G002610M.G
6. D-threo-isocitrate + NADP+ <=> 2-oxoglutarate + CO2 + NADPH (EC 1.1.1.42; ISOCITDEH-RXN)
   enzyme: isocitrate dehydrogenase, encoded by ORANGE1.1G018224M.G, ORANGE1.1G040623M.G, ORANGE1.1G015012M.G, ORANGE1.1G017413M.G, ORANGE1.1G009041M.G, ORANGE1.1G034454M.G
7. NAD+ + D-threo-isocitrate => 2-oxoglutarate + NADH + CO2 (EC 1.1.1.286, 1.1.1.41; ISOCITRATE-DEHYDROGENASE-NAD+-RXN)
   enzyme: isocitrate dehydrogenase, encoded by ORANGE1.1G018224M.G, ORANGE1.1G040623M.G, ORANGE1.1G015012M.G, ORANGE1.1G017413M.G, ORANGE1.1G009041M.G, ORANGE1.1G034454M.G
   follows step 5
8. 2-oxoglutarate + L-glutamine + 2 reduced ferredoxin [iron-sulfur] cluster + 2 H+ => 2 L-glutamate + 2 oxidized ferredoxin [iron-sulfur] cluster (EC 1.4.7.1; GLUTAMATE-SYNTHASE-FERREDOXIN-RXN)
   enzyme: glutamate dehydrogenase (ferredoxin), encoded by ORANGE1.1G000461M.G
   follows step 6
9. ammonium + L-glutamate + ATP => H+ + L-glutamine + ADP + phosphate (EC 6.3.1.2; GLUTAMINESYN-RXN)
   enzyme: glutamine synthetase, encoded by ORANGE1.1G013478M.G, ORANGE1.1G018391M.G, ORANGE1.1G018434M.G, ORANGE1.1G003194M.G

Genes (20): ORANGE1.1G039683M.G, ORANGE1.1G002089M.G, ORANGE1.1G002112M.G, ORANGE1.1G001537M.G, ORANGE1.1G012107M.G, ORANGE1.1G010304M.G, ORANGE1.1G001863M.G, ORANGE1.1G001917M.G, ORANGE1.1G002610M.G, ORANGE1.1G018224M.G, ORANGE1.1G040623M.G, ORANGE1.1G015012M.G, ORANGE1.1G017413M.G, ORANGE1.1G009041M.G, ORANGE1.1G034454M.G, ORANGE1.1G000461M.G, ORANGE1.1G013478M.G, ORANGE1.1G018391M.G, ORANGE1.1G018434M.G, ORANGE1.1G003194M.G
